Siroheme biosynthesis in Myxococcus llanfairpwllgwyngyllgogerychwyrndrobwllllantysiliogogogochensis

Class: Porphyrin-containing compound metabolism. Proteins placed by automatic annotation (unreviewed entries).

Sub-pathway: sirohydrochlorin from precorrin-2
Step 1 of 1: precorrin-2 dehydrogenase (EC 1.3.1.76). Genes: FJV41_22740 (A0A540WXM0)
  precorrin-2 + NAD(+) = sirohydrochlorin + NADH + 2 H(+) [RHEA:15613]

Not placed at a step:
Other members. Genes: cobA (FJV41_22735, A0A540WXE8)
